Carbohydrate metabolism > starch metabolism > biosynthesis > ISA1-ISA2 isoamylase-type starch debranching complex > component ISA2
Cenchrus purpureus, MapMan bin assignment (PLAZA 5.0)

Identifier: 3.2.2.6.2
Parent bin: Carbohydrate metabolism > starch metabolism > biosynthesis > ISA1-ISA2 isoamylase-type starch debranching complex

Genes assigned to this bin (2):
- GWHGAORA002865
- GWHGAORA037841
